L-histidine degradation into L-glutamate in Paraburkholderia lacunae

Class: Amino-acid degradation. Proteins placed by automatic annotation (unreviewed entries).

Sub-pathway: N-formimidoyl-L-glutamate from L-histidine
Step 1 of 3: histidine ammonia-lyase (EC 4.3.1.3). Genes: hutH (DLM46_17280, A0A370N7J1)
  L-histidine = trans-urocanate + NH4(+) [RHEA:21232]
Step 2 of 3: urocanate hydratase (EC 4.2.1.49). Genes: hutU (DLM46_17270, A0A370N7H6)
  4-imidazolone-5-propanoate = trans-urocanate + H2O [RHEA:13101]
Step 3 of 3: imidazolonepropionase (EC 3.5.2.7). Genes: hutI (DLM46_17260, A0A370N7H5)
  4-imidazolone-5-propanoate + H2O = N-formimidoyl-L-glutamate [RHEA:23660]
